Set: MIRBASE_MIR8673
Species: Gossypium raimondii
Database: PlantGSEA
Description: Predicted targets of miR8673

Genes (8):
- Gorai.001G203500
- Gorai.002G069000
- Gorai.004G216600
- Gorai.006G186400
- Gorai.008G108400
- Gorai.008G119900
- Gorai.013G239900
- Gorai.N004500
